EMBL GEMs Streptomyces olivaceus NRRL B 3009: Galactose metabolism
Organism: Streptomyces olivaceus NRRL B 3009
3 reactions and 2 genes.
The model file names no subsystems; reactions are grouped by the subsystem or pathway that their identifiers have in BiGG, VMH, KEGG or MetaCyc, so a group may be only a fragment of its pathway.

- Alpha-D-Galactose 1-phosphate + H+ + UTP <=> Diphosphate + UDPgalactose in the cytosol. Galactose 1 phosphate uridylyltransferase (EC 2.7.7.64), encoded by WP_031045944.1.
- H2O + Tryptophanyl-beta-D-glucuronide => D-Glucuronate + H+ + L-Tryptophan in the cytosol. Beta-glucuronidase (tryptophanyl), encoded by WP_031032184.1.
- L-Tryptophan + UDP-D-glucuronate <=> UDP + Tryptophanyl-beta-D-glucuronide in the cytosol. Glucuronosyltransferase (tryptophanyl), no gene assigned.

Genes: WP_031045944.1, WP_031032184.1